Glycerol degradation via glycerol kinase pathway in Planomicrobium soli

Class: Polyol metabolism. Proteins placed by automatic annotation (unreviewed entries).

Sub-pathway: sn-glycerol 3-phosphate from glycerol
Step 1 of 1: glycerol kinase (EC 2.7.1.30). Genes: glpK (B0H99_104238, A0A2P8H3I0)
  glycerol + ATP = sn-glycerol 3-phosphate + ADP + H(+) [RHEA:21644]

Sub-pathway: glycerone phosphate from sn-glycerol 3-phosphate (anaerobic route)
Step 1 of 1: glycerol-3-phosphate dehydrogenase (EC 1.1.5.3). Genes: B0H99_101310 (A0A2P8H767)
  a quinone + sn-glycerol 3-phosphate = dihydroxyacetone phosphate + a quinol [RHEA:18977]
